Chorismate biosynthesis in Propioniciclava tarda

Class: Metabolic intermediate biosynthesis. Proteins placed by automatic annotation (unreviewed entries).

Sub-pathway: chorismate from D-erythrose 4-phosphate and phosphoenolpyruvate
Step 1 of 7: 3-deoxy-7-phosphoheptulonate synthase (EC 2.5.1.54). Genes: ET996_09005 (A0A4Q9KJU3)
  D-erythrose 4-phosphate + phosphoenolpyruvate + H2O = 7-phospho-2-dehydro-3-deoxy-D-arabino-heptonate + phosphate [RHEA:14717]
Step 2 of 7: 3-dehydroquinate synthase (EC 4.2.3.4). Genes: aroB (ET996_02500, A0A4Q9KMR3)
  7-phospho-2-dehydro-3-deoxy-D-arabino-heptonate = 3-dehydroquinate + phosphate [RHEA:21968]
Step 3 of 7: 3-dehydroquinate dehydratase (EC 4.2.1.10). Genes: aroD (ET996_12680, A0A4Q9KI52)
  3-dehydroquinate = 3-dehydroshikimate + H2O [RHEA:21096]
Step 5 of 7: shikimate kinase (EC 2.7.1.71). Genes: aroK (ET996_02495, A0A4Q9KMR5)
  shikimate + ATP = 3-phosphoshikimate + ADP + H(+) [RHEA:13121]
Step 6 of 7: 3-phosphoshikimate 1-carboxyvinyltransferase (EC 2.5.1.19). Genes: aroA (ET996_06530, A0A4Q9KKZ2)
  3-phosphoshikimate + phosphoenolpyruvate = 5-O-(1-carboxyvinyl)-3-phosphoshikimate + phosphate [RHEA:21256]
Step 7 of 7: chorismate synthase (EC 4.2.3.5). Genes: aroC (ET996_02490, A0A4Q9KNJ6)
  5-O-(1-carboxyvinyl)-3-phosphoshikimate = chorismate + phosphate [RHEA:21020]
